One subsystem of EMBL GEMs Clostridium oryzae DSM 28571, a genome-scale metabolic model of Clostridium oryzae DSM 28571: 10 reactions and 7 genes.
The model file names no subsystems; reactions are grouped by the subsystem or pathway that their identifiers have in BiGG, VMH, KEGG or MetaCyc, so a group may be only a fragment of its pathway.

reaction | equation | compartment | EC | gene rule | PMID
Aldehyde dehydrogenase  propanal  NAD | H2O + NAD+ + Propanal → 2 H+ + NADH + Propionate (n-C3:0) | cytosol | - | WP_079427636.1 | -
Aldehyde dehydrogenase  aminoacetaldehyde  NAD | H2O + NAD+ + Aminoacetaldehyde → Glycine + H+ + NADH | cytosol | - | WP_079427636.1 | -
Arabinose reductase | L-Arabinose + H+ + NADPH ⇌ NADP+ + L Arabinitol | cytosol | 1.1.1.2, 1.1.1.21 | WP_079427491.1 | -
Beta glucosidase  cellobiose | H2O + Cellobiose → 2 D-Glucose | extracellular space | 3.2.1.21, 3.2.1.74 | WP_079423277.1 | -
Beta glucosidase  methyl alpha D glucoside | H2O + Alpha Methyl D glucoside → D-Glucose + Methanol | extracellular space | 3.2.1.21 | WP_079423277.1 | -
Beta glucosidase | H2O + Beta Methylglucoside → D-Glucose + Methanol | extracellular space | 3.2.1.21 | WP_079423277.1 | -
Alpha N arabinofuranosidase | 3 H2O + Alpha L Arabinan → 3 L-Arabinose | extracellular space | - | WP_079424632.1 or WP_079428859.1 | -
Maltodextrin glucosidase  dextrin | 2 H2O + Dextrin → 2 D-Glucose | cytosol | - | WP_079422200.1 | -
B phosphoglucomutase | Beta D glucose 6 phosphate ⇌ Beta D Glucose 1 phosphate | cytosol | 5.4.2.6 | WP_079422208.1 | -
Salicin 6 phosphate glucohydrolase | H2O + Salicin 6-phosphate → D-Glucose 6-phosphate + 2 Hydroxymethyl phenol | cytosol | 3.2.1.86 | WP_079423277.1 | -

Subsystem: Carbohydrates and related molecules